Fatty acids biosynthesis in Acidocella MX-AZ03

Genome GCF_027626035.1 (Alphaproteobacteria); 13 of 15 orthologous groups present.

- AccB, Biotin carboxyl carrier protein (COG0511): GT370_RS14755 (WP_270184408.1, 104 aa)
- AccC, Biotin carboxylase (COG0439; EC 6.3.4.14): GT370_RS17115 (WP_008495078.1, 447 aa)
  N(6)-biotinyl-L-lysyl-[protein] + hydrogencarbonate + ATP = N(6)-carboxybiotinyl-L-lysyl-[protein] + ADP + phosphate + H(+)
- AccD, Acetyl-CoA carboxylase beta subunit (COG0777; EC 6.4.1.2): GT370_RS12620 (WP_051060315.1, 305 aa), GT370_RS17490 (WP_008495149.1, 286 aa)
  hydrogencarbonate + acetyl-CoA + ATP = malonyl-CoA + ADP + phosphate + H(+)
- FabD, Malonyl CoA-acyl carrier protein transacylase (COG0331; EC 2.3.1.39): GT370_RS12645 (WP_270183154.1, 303 aa), GT370_RS16575 (WP_008494965.1, 318 aa)
  holo-[ACP] + malonyl-CoA = malonyl-[ACP] + CoA
- FabH, 3-oxoacyl-[acyl-carrier-protein] synthase III (COG0332; EC 2.3.1.41;EC 2.3.1.180): GT370_RS04885 (WP_008492899.1, 328 aa)
  a fatty acyl-[ACP] + malonyl-[ACP] + H(+) = a 3-oxoacyl-[ACP] + holo-[ACP] + CO2; malonyl-[ACP] + acetyl-CoA + H(+) = 3-oxobutanoyl-[ACP] + CO2 + CoA
- FabG, 3-oxoacyl-[acyl-carrier-protein] reductase (COG1028; EC 1.1.1.100): GT370_RS01040 (WP_008493686.1, 253 aa), GT370_RS05220 (WP_008492837.1, 246 aa), GT370_RS05245 (WP_008492833.1, 257 aa), GT370_RS05365 (WP_039884711.1, 240 aa), GT370_RS08035 (WP_270184194.1, 273 aa), GT370_RS09105 (WP_008492087.1, 257 aa), GT370_RS09680 (WP_008491967.1, 256 aa), GT370_RS09895 (WP_270184302.1, 62 aa), GT370_RS10415 (WP_008495690.1, 248 aa), GT370_RS10425 (WP_008495692.1, 248 aa), GT370_RS10435 (WP_008495694.1, 248 aa), GT370_RS13990 (WP_008494009.1, 260 aa), GT370_RS14690 (WP_008493873.1, 245 aa), GT370_RS15635 (WP_008494782.1, 258 aa), GT370_RS16580 (WP_008494966.1, 245 aa), GT370_RS17645 (WP_008495184.1, 247 aa), GT370_RS17680 (WP_008495192.1, 296 aa), GT370_RS18050 (WP_008495256.1, 248 aa), GT370_RS19275 (WP_008495393.1, 246 aa), GT370_RS19775 (WP_008495475.1, 253 aa), GT370_RS19890 (WP_270183640.1, 248 aa), GT370_RS19950 (WP_270183647.1, 238 aa), GT370_RS20420 (WP_270183683.1, 894 aa)
  a (3R)-hydroxyacyl-[ACP] + NADP(+) = a 3-oxoacyl-[ACP] + NADPH + H(+)
- FabA, 3-hydroxymyristoyl/3-hydroxydecanoyl-[acyl carrier protein] dehydratase (COG0764; EC 4.2.1.59): GT370_RS06565 (WP_240376567.1, 148 aa)
  a (3R)-hydroxyacyl-[ACP] = a (2E)-enoyl-[ACP] + H2O
- FabB, 3-oxoacyl-[acyl-carrier-protein] synthase (COG0304; EC 2.3.1.41): GT370_RS16590 (WP_008494969.1, 420 aa)
  a fatty acyl-[ACP] + malonyl-[ACP] + H(+) = a 3-oxoacyl-[ACP] + holo-[ACP] + CO2
- PaaJ, Acetyl-CoA acetyltransferase (COG0183; EC 2.3.1.9): GT370_RS03130 (WP_008493263.1, 378 aa), GT370_RS19860 (WP_008495491.1, 389 aa)
  2 acetyl-CoA = acetoacetyl-CoA + CoA
- FadB, 3-hydroxyacyl-CoA dehydrogenase (COG1250; EC 1.1.1.35): GT370_RS18710 (WP_270183540.1, 337 aa), GT370_RS18715 (WP_270183541.1, 152 aa)
  a (3S)-3-hydroxyacyl-CoA + NAD(+) = a 3-oxoacyl-CoA + NADH + H(+)
- CaiD, Enoyl-CoA hydratase/carnithine racemase (COG1024; EC 4.2.1.17;EC 4.2.1.149): GT370_RS03240 (WP_270183890.1, 279 aa), GT370_RS03245 (WP_008493242.1, 258 aa), GT370_RS03470 (WP_270183904.1, 107 aa), GT370_RS03475 (WP_270184348.1, 193 aa), GT370_RS03575 (WP_008493175.1, 345 aa), GT370_RS18335 (WP_008495759.1, 356 aa), GT370_RS18700 (WP_008495292.1, 270 aa), GT370_RS19710 (WP_270184435.1, 204 aa)
  (1) a 4-saturated-(3S)-3-hydroxyacyl-CoA = a (3E)-enoyl-CoA + H2O. (2) a (3S)-3-hydroxyacyl-CoA = a (2E)-enoyl-CoA + H2O; (R)-carnitinyl-CoA = crotonobetainyl-CoA + H2O
- CaiA, Acyl-CoA dehydrogenase (COG1960; EC 1.3.99.-): GT370_RS03120 (WP_008493265.1, 593 aa), GT370_RS04265 (WP_008493027.1, 538 aa), GT370_RS09360 (WP_008492038.1, 392 aa)
- AcpP, Acyl carrier protein (COG0236): GT370_RS16585 (WP_008494968.1, 79 aa), GT370_RS16880 (WP_008495030.1, 83 aa)
Not found in this genome: AccA (COG0825), FabI (COG0623)
